Vitamins and Cofactor Biosynthesis in Dyadobacter alkalitolerans DSM 23607
Subsystem of EMBL GEMs Dyadobacter alkalitolerans DSM 23607, a genome-scale metabolic model of Dyadobacter alkalitolerans DSM 23607. It holds 6 reactions and 3 genes.
The model file names no subsystems; reactions are grouped by the subsystem or pathway that their identifiers have in BiGG, VMH, KEGG or MetaCyc, so a group may be only a fragment of its pathway.

- CoA + H2O → 2 H+ + Pantetheine 4'-phosphate + Adenosine 3',5'-bisphosphate in the cytosol. Acyl Carrier Protein Synthase (EC 3.6.1.-), encoded by WP_026628204.1.
- 4-Amino-5-hydroxymethyl-2-methylpyrimidine + CTP → 4-Amino-2-methyl-5-phosphomethylpyrimidine + CDP + H+ in the cytosol. Hydroxymethylpyrimidine kinase (CTP), encoded by WP_026630805.1.
- 4-Amino-5-hydroxymethyl-2-methylpyrimidine + UTP → 4-Amino-2-methyl-5-phosphomethylpyrimidine + H+ + UDP in the cytosol. Hydroxymethylpyrimidine kinase (UTP), encoded by WP_026630805.1.
- 4-Amino-5-hydroxymethyl-2-methylpyrimidine + GTP → 4-Amino-2-methyl-5-phosphomethylpyrimidine + GDP + H+ in the cytosol. Hydroxymethylpyrimidine kinase (GTP), encoded by WP_026630805.1.
- FADH2 + H+ + 5,10-Methylenetetrahydrofolate → 5-Methyltetrahydrofolate + FAD in the cytosol. 5,10-methylenetetrahydrofolate reductase (FADH2) (EC 1.7.99.5), no gene assigned.
- D-4'-Phosphopantothenate + CTP + L-Cysteine → N-((R)-4-Phosphopantothenoyl)-L-cysteine + CDP + H+ + Phosphate in the cytosol. Phosphopantothenate-cysteine ligase (EC 6.3.2.5), encoded by WP_026632204.1.